EMBL GEMs Lactobacillus aquaticus DSM 21051: Threonine and Lysine Metabolism
Organism: Lactobacillus aquaticus DSM 21051
13 reactions and 14 genes.
The model file names no subsystems; reactions are grouped by the subsystem or pathway that their identifiers have in BiGG, VMH, KEGG or MetaCyc, so a group may be only a fragment of its pathway.

1. Aspartate kinase (ASPK), EC 2.7.2.4
   L-Aspartate + ATP <-> 4-Phospho-L-aspartate + ADP  (cytosol)
   Genes: WP_057875257.1 or WP_057875852.1

2. Aspartate-semialdehyde dehydrogenase (ASAD), EC 1.2.1.11
   L-Aspartate 4-semialdehyde + Nicotinamide adenine dinucleotide phosphate + Phosphate <-> 4-Phospho-L-aspartate + H+ + Nicotinamide adenine dinucleotide phosphate - reduced  (cytosol)
   Genes: WP_057875802.1

3. L-allo-threonine dehydrogenase (ATHRDHr), EC 1.1.1.381
   L-Allo-threonine + Nicotinamide adenine dinucleotide phosphate <-> L-2-Amino-3-oxobutanoate + H+ + Nicotinamide adenine dinucleotide phosphate - reduced  (cytosol)
   Genes: WP_057875603.1

4. Homoserine dehydrogenase (NADPH) (HSDy), EC 1.1.1.3
   L-Homoserine + Nicotinamide adenine dinucleotide phosphate <-> L-Aspartate 4-semialdehyde + H+ + Nicotinamide adenine dinucleotide phosphate - reduced  (cytosol)
   Genes: WP_057875478.1

5. Dihydrodipicolinate synthase (DHDPS)
   L-Aspartate 4-semialdehyde + Pyruvate -> 2,3-Dihydrodipicolinate + H+ + 2 H2O  (cytosol)
   Genes: WP_057875801.1

6. Dihydrodipicolinate reductase (NADPH) (DHDPRy), EC 1.3.1.26
   2,3-Dihydrodipicolinate + H+ + Nicotinamide adenine dinucleotide phosphate - reduced -> Nicotinamide adenine dinucleotide phosphate + 2,3,4,5-Tetrahydrodipicolinate  (cytosol)
   Genes: WP_057875654.1

7. Tetrahydrodipicolinate succinylase (THDPS), EC 2.3.1.117
   H2O + Succinyl-CoA + 2,3,4,5-Tetrahydrodipicolinate -> Coenzyme A + N-Succinyl-2-L-amino-6-oxoheptanedioate  (cytosol)

8. Succinyldiaminopimelate transaminase (SDPTA), EC 2.6.1.17
   2-Oxoglutarate + N-Succinyl-LL-2,6-diaminoheptanedioate <-> L-Glutamate + N-Succinyl-2-L-amino-6-oxoheptanedioate  (cytosol)

9. Homoserine kinase (HSK), EC 2.7.1.39
   ATP + L-Homoserine -> ADP + H+ + O-Phospho-L-homoserine  (cytosol)
   Genes: WP_057875477.1

10. Threonine synthase (THRS), EC 4.2.3.1
   H2O + O-Phospho-L-homoserine -> Phosphate + L-Threonine  (cytosol)
   Genes: WP_057875479.1

11. Succinyl-diaminopimelate desuccinylase (SDPDS), EC 3.5.1.18
   H2O + N-Succinyl-LL-2,6-diaminoheptanedioate -> LL-2,6-Diaminoheptanedioate + Succinate  (cytosol)
   Genes: WP_057875362.1 or WP_057876653.1 or WP_057876733.1

12. Diaminopimelate epimerase (DAPE), EC 5.1.1.7
   LL-2,6-Diaminoheptanedioate <-> Meso-2,6-Diaminoheptanedioate  (cytosol)
   Genes: WP_057875834.1

13. Diaminopimelate decarboxylase (DAPDC), EC 4.1.1.20
   Meso-2,6-Diaminoheptanedioate + H+ -> CO2 + L-Lysine  (cytosol)
   Genes: WP_057875018.1